Organism: Rattus norvegicus (translated from human by orthology)

Regulation collected from pathway and interaction resources:
- A0A0G2JSI8 regulates transcription of [this gene product] [HTRIdb; PMID 20610535]
- Binding partners, no direction known: A6KJ08 [HINT, HPRD; PMID 11929878, 33961781, 11980916, 15047703]; Cog1 [HINT, HPRD; PMID 11929878, 33961781, 11980916, 15047703]; Nup58 [HuRI, IntAct; PMID 32296183, 32814053]

Target: Cog3
Identifier: A0A8I6GJ60